Triacylglycerol degradation in Myotis brandtii

Class: Glycerolipid metabolism. Proteins placed by automatic annotation (unreviewed entries).

Member: triacylglycerol lipase (EC 3.1.1.3); hormone-sensitive lipase (EC 3.1.1.79). Genes: D623_10007136 (S7NM61)
  a triacylglycerol + H2O = a diacylglycerol + a fatty acid + H(+) [RHEA:12044]
  1-(9Z-octadecenoyl)-glycerol + H2O = glycerol + (9Z)-octadecenoate + H(+) [RHEA:38487]
  1,2,3-tri-(9Z-octadecenoyl)-glycerol + H2O = di-(9Z)-octadecenoylglycerol + (9Z)-octadecenoate + H(+) [RHEA:38575]
  1,2-di-(9Z-octadecenoyl)-glycerol + (9Z)-octadecenoate + H(+) = 1,2,3-tri-(9Z-octadecenoyl)-glycerol + H2O [RHEA:38379]
  2-(9Z-octadecenoyl)-glycerol + H2O = glycerol + (9Z)-octadecenoate + H(+) [RHEA:38491]
  2-(5Z,8Z,11Z,14Z-eicosatetraenoyl)-glycerol + H2O = glycerol + (5Z,8Z,11Z,14Z)-eicosatetraenoate + H(+) [RHEA:26132]
  cholesteryl (9Z-octadecenoate) + H2O = cholesterol + (9Z)-octadecenoate + H(+) [RHEA:33875]
  2,3-di-(9Z)-octadecenoyl-sn-glycerol + H2O = 2-(9Z-octadecenoyl)-glycerol + (9Z)-octadecenoate + H(+) [RHEA:38383]
  1,2-di-(9Z-octadecenoyl)-glycerol + H2O = 2-(9Z-octadecenoyl)-glycerol + (9Z)-octadecenoate + H(+) [RHEA:38659]
  1-O-hexadecyl-2-acetyl-sn-glycerol + H2O = 1-O-hexadecyl-sn-glycerol + acetate + H(+) [RHEA:38563]
  1,2-di-(9Z-octadecenoyl)-glycerol + H2O = (9Z-octadecenoyl)-glycerol + (9Z)-octadecenoate + H(+) [RHEA:38455]
  1,2-di-(9Z-octadecenoyl)-sn-glycerol + H2O = (9Z-octadecenoyl)-glycerol + (9Z)-octadecenoate + H(+) [RHEA:39935]
  1,3-di-(9Z-octadecenoyl)-glycerol + H2O = 1-(9Z-octadecenoyl)-glycerol + (9Z)-octadecenoate + H(+) [RHEA:39939]
  a diacylglycerol + H2O = a monoacylglycerol + a fatty acid + H(+) [RHEA:32731]
  a monoacylglycerol + H2O = glycerol + a fatty acid + H(+) [RHEA:15245]
  all-trans-retinyl hexadecanoate + H2O = all-trans-retinol + hexadecanoate + H(+) [RHEA:13933]
